A KEGG organism pathway
Organism: Aspergillus flavus (Eukaryotes > Fungi > Ascomycetes > Eurotiomycetes)
Derived from the reference map by orthology, which does not show that the pathway is active here.

## Reactions
- L-Methionine => S-Adenosyl-L-methionine. Orthophosphate + Diphosphate + S-Adenosyl-L-methionine <=> ATP + L-Methionine + H2O (R00177, EC 2.5.1.6). Catalysed by S-adenosylmethionine synthetase: AFLA_004801, AFLA_008838.
- cis-beta-D-Glucosyl-2-hydroxycinnamate => cis-2-Hydroxycinnamate. cis-beta-D-Glucosyl-2-hydroxycinnamate + H2O <=> cis-2-Hydroxycinnamate + D-Glucose (R04998, EC 3.2.1.21). Catalysed by beta-glucosidase: AFLA_001192, AFLA_009857; beta-glucosidase: AFLA_000171, AFLA_001849, AFLA_004748, AFLA_004778, AFLA_005358, AFLA_006181, AFLA_008611, AFLA_008903, AFLA_010816, AFLA_011002, AFLA_011405, AFLA_011447, AFLA_012483, AFLA_012667, AFLA_013391, AFLA_013570.
- 3-Dehydroshikimate => 3,5-Dehydroshikimate. 3-Dehydroshikimate + NADP+ <=> 3,5-Dehydroshikimate + NADPH + H+ (R12885, EC 1.1.1.25). Catalysed by pentafunctional AROM polypeptide: AFLA_002224.

This pathway is Biosynthesis of various plant secondary metabolites - Aspergillus flavus.
KEGG pathway afv00999
Class: Metabolism > Biosynthesis of other secondary metabolites
